# Pentose and glucuronate interconversions - Methanosphaerula palustris
KEGG pathway mpl00040
Organism: Methanosphaerula palustris (Prokaryotes > Archaea > Methanobacteriota > Methanosphaerula)
Derived from the reference map by orthology, which does not show that the pathway is active here.
Class: Metabolism > Carbohydrate metabolism

## Reactions
D-Ribulose 1-phosphate <=> Glycerone phosphate + Glycolaldehyde (R12696, EC 4.1.2.17). Catalysed by L-fuculose-phosphate aldolase: Mpal_1027.
